# Protein biosynthesis > ribosome biogenesis > large ribosomal subunit (LSU) > LSU proteome > component RPP3

Organism: Oryza sativa ssp. japonica
Source: MapMan bin assignment (PLAZA 5.0)

Genes assigned to this bin (2):
- LOC4325892 (large ribosomal subunit protein P3-like)
- LOC4341969 (60S acidic ribosomal protein P3-like)

Identifier: 17.1.2.1.48
Parent bin: Protein biosynthesis > ribosome biogenesis > large ribosomal subunit (LSU) > LSU proteome
